Organism: Branchiostoma lanceolatum. Proteins placed by automatic annotation (unreviewed entries).

Sub-pathway: FMN from riboflavin (ATP route)
Step 1 of 1: riboflavin kinase (EC 2.7.1.26). Genes: RFK (BLAG_LOCUS11905, A0A8K0EFV6)
  riboflavin + ATP = FMN + ADP + H(+) [RHEA:14357]

Pathway: FMN biosynthesis (cofactor biosynthesis) in Branchiostoma lanceolatum.
